Virion - Human immunodeficiency virus - Alligator mississippiensis (American alligator)
KEGG pathway amj03260
Organism: Alligator mississippiensis (American alligator) (Eukaryotes > Animals > Reptiles > Crocodylia)
Projected from a reference pathway through KEGG orthologs, so not all of it need apply to this organism.
Class: Genetic Information Processing > Information processing in viruses

[Genes]
* CCR5 (102564413): C-C chemokine receptor type 5 [K04180]
* CCR2 (102564647): C-C chemokine receptor type 2 [K04180]
* CXCR4 (102568735): C-X-C motif chemokine receptor 4 [K04189]
* CD4 (102572958): CD4 molecule [K06454]
* FBXL12 (102562601): hepatic lectin [K06563]
